Pyruvate metabolism in Bradyrhizobium icense LMTR 13
Subsystem of EMBL GEMs Bradyrhizobium icense LMTR 13, a genome-scale metabolic model of Bradyrhizobium icense LMTR 13. It holds 10 reactions and 16 genes.
The model file names no subsystems; reactions are grouped by the subsystem or pathway that their identifiers have in BiGG, VMH, KEGG or MetaCyc, so a group may be only a fragment of its pathway.

- Acetate + ATP <=> Acetyl phosphate + ADP in the cytosol. Acetate kinase (EC 2.7.2.15), encoded by WP_065728439.1 or WP_065731996.1.
- Acetate + ATP + CoA => Acetyl-CoA + AMP + Diphosphate in the cytosol. Acetyl-CoA synthetase (EC 6.2.1.1), encoded by WP_065726879.1 or WP_065726943.1 or WP_065732256.1.
- Acetaldehyde + CoA + NAD+ <=> Acetyl-CoA + H+ + NADH in the cytosol. Acetaldehyde dehydrogenase (acetylating) (EC 1.2.1.10), encoded by WP_065727159.1.
- Acetol + H+ + NADPH => (S)-Propane-1,2-diol + NADP+ in the cytosol. Aldose reductase (acetol), no gene assigned.
- Reduced glutathione + D-Lactaldehyde + NAD+ <=> H+ + (R)-S-Lactoylglutathione + NADH in the cytosol. D-Lactaldehyde NAD+ oxidoreductase (glutathione-formylating), encoded by WP_065728338.1 or WP_065731833.1.
- H+ + Oxaloacetate => CO2 + Pyruvate in the cytosol. Oxaloacetate decarboxylase (EC 4.1.1.3), encoded by WP_065729882.1.
- CoA + Pyruvate => Acetyl-CoA + Formate in the cytosol. Pyruvate formate lyase (EC 2.3.1.54), encoded by WP_065728437.1 or (WP_065728436.1 and WP_065728437.1).
- CoA + H+ + Pyruvate + Flavodoxin (oxidized) - obsolete => Acetyl-CoA + CO2 + Flavodoxin (reduced) - obsolete in the cytosol. Pyruvate flavodoxin oxidoreductase (EC 1.2.7.-, 1.2.7.1), encoded by (WP_057844079.1 and WP_065728698.1) or (WP_065727352.1 and WP_065728698.1).
- Acetaldehyde + H+ + NADH => Ethanol + NAD+ in the cytosol. Alcohol dehydrogenase  reverse rxn  acetaldehyde   ethanol (EC 1.1.1.71), encoded by WP_065728670.1.
- Ethanol + NAD+ <=> Acetaldehyde + H+ + NADH in the cytosol. Alcohol dehydrogenase (ethanol) (EC 1.1.1.71), encoded by WP_065728338.1 or WP_065728670.1 or WP_065732829.1.

Genes: WP_065727159.1, WP_065728439.1, WP_065731996.1, WP_065726879.1, WP_065726943.1, WP_065732256.1, WP_065728670.1, WP_065728338.1, WP_065732829.1, WP_065731833.1, WP_065729882.1, WP_065728437.1, WP_065728436.1, WP_057844079.1, WP_065728698.1, WP_065727352.1